Gluconeogenesis in Martinezella multihospitum

Class: Carbohydrate biosynthesis. Proteins placed by automatic annotation (unreviewed entries).

Member: glucose-6-phosphate isomerase (EC 5.3.1.9). Genes: pgi (GA0061103_2421, A0A1C3UPU3)
  alpha-D-glucose 6-phosphate = beta-D-fructose 6-phosphate [RHEA:11816]
Member: triose-phosphate isomerase (EC 5.3.1.1). Genes: tpiA (GA0061103_4824, A0A1C3W4K8), tpiA (GA0061103_5664, A0A1C3WL50), GA0061103_0557 (A0A1C3XAK9)
  D-glyceraldehyde 3-phosphate = dihydroxyacetone phosphate [RHEA:18585]
Member: phosphoenolpyruvate carboxykinase (ATP) (EC 4.1.1.49). Genes: pckA (GA0061103_0321, A0A1C3X7A1)
  oxaloacetate + ATP = phosphoenolpyruvate + ADP + CO2 [RHEA:18617]
Member: pyruvate carboxylase (EC 6.4.1.1). Genes: GA0061103_0347 (A0A1C3X8K8)
  hydrogencarbonate + pyruvate + ATP = oxaloacetate + ADP + phosphate + H(+) [RHEA:20844]
